Organism: Streptomyces subrutilus. Proteins placed by automatic annotation (unreviewed entries).

Other members. Genes: BGK67_24795 (A0A1E5PXA0), CP968_08755 (A0A5P2UL35)

Pathway: L-ascorbate biosynthesis (cofactor biosynthesis) in Streptomyces subrutilus.
